One subsystem of EMBL GEMs Pelagibacterium halotolerans B2, a genome-scale metabolic model of Pelagibacterium halotolerans B2: 6 reactions and 3 genes.
The model file names no subsystems; reactions are grouped by the subsystem or pathway that their identifiers have in BiGG, VMH, KEGG or MetaCyc, so a group may be only a fragment of its pathway.

1. Aldehyde dehydrogenase  propanal  NAD
   H2O + NAD+ + Propanal -> 2 H+ + NADH + Propionate (n-C3:0)  (cytosol)
   Genes: WP_041528484.1

2. Aldehyde dehydrogenase  aminoacetaldehyde  NAD
   H2O + NAD+ + Aminoacetaldehyde -> Glycine + H+ + NADH  (cytosol)
   Genes: WP_041528484.1

3. FORAMD, EC 3.5.1.49
   H2O + Formamide -> Formate + Ammonium  (cytosol)
   Genes: WP_014132852.1

4. Inositol catabolic reactions  lumped
   ATP + 2-Inosose -> ADP + Dihydroxyacetone phosphate + 2 H+ + Malonate semialdehyde  (cytosol)

5. Methyl cis aconitase
   2-Methylcitrate <-> Methylisocitrate  (cytosol)

6. Maltodextrin glucosidase  dextrin
   2 H2O + Dextrin -> 2 D-Glucose  (cytosol)
   Genes: WP_014129630.1

Subsystem: Carbohydrates and related molecules